Pathway: MicroRNAs in cancer - Pteropus alecto (black flying fox)
KEGG pathway pale05206
Organism: Pteropus alecto (black flying fox) (Eukaryotes > Animals > Mammals > Chiroptera)
The steps and any description are KEGG's general ones. This genome's genes are matched to them by orthology.
Class: Human Diseases > Cancer: overview

MicroRNA (miRNA) is a cluster of small non-encoding RNA molecules of 21 - 23 nucleotides in length, which controls gene expression post-transcriptionally either via the degradation of target mRNAs or the inhibition of protein translation. Using high-throughput profiling, dysregulation of miRNAs has been widely observed in different stages of cancer. The upregulation (overexpression) of specific miRNAs could lead to the repression of tumor suppressor gene expression, and conversely the downregulation of specific miRNAs could result in an increase of oncogene expression; both these situations induce subsequent malignant effects on cell proliferation, differentiation, and apoptosis that lead to tumor growth and progress. The miRNA signatures of cancer observed in various studies differ significantly. These inconsistencies occur due to the differences in the study populations and methodologies used. This pathway map shows the summarized results from various studies in 9 cancers, each of which is presented in a review article.

## Genes
  WNT3 (102877979): proto-oncogene Wnt-3 [K00312]
  WNT3A (102895795): protein Wnt-3a [K00312]
  HMOX1 (102880347): LOW QUALITY PROTEIN: heme oxygenase 1 [K00510; EC 1.14.14.18]
  DNMT1 (102898060): LOW QUALITY PROTEIN: DNA (cytosine-5)-methyltransferase 1 [K00558; EC 2.1.1.37]
  PIK3CB (102880320): phosphatidylinositol 4,5-bisphosphate 3-kinase catalytic subunit beta isoform [K00922; EC 2.7.1.153]
  PIK3CA (102889227): phosphatidylinositol 4,5-bisphosphate 3-kinase catalytic subunit alpha isoform [K00922; EC 2.7.1.153]
  PIK3CD (102889576): LOW QUALITY PROTEIN: phosphatidylinositol 4,5-bisphosphate 3-kinase catalytic subunit delta isoform [K00922; EC 2.7.1.153]
  PTEN (102881949): phosphatidylinositol 3,4,5-trisphosphate 3-phosphatase and dual-specificity protein phosphatase PTEN isoform X1 [K01110; EC 3.1.3.16, 3.1.3.48, 3.1.3.67]
  PLCG1 (102896228): 1-phosphatidylinositol 4,5-bisphosphate phosphodiesterase gamma-1 isoform X1 [K01116; EC 3.1.4.11]
  PLAU (102880095): urokinase-type plasminogen activator [K01348; EC 3.4.21.73]
  MMP9 (102889517): matrix metalloproteinase-9 [K01403; EC 3.4.24.35]
  GLS2 (102880654): LOW QUALITY PROTEIN: glutaminase liver isoform, mitochondrial [K01425; EC 3.5.1.2]
  GLS (102897714): glutaminase kidney isoform, mitochondrial isoform X1 [K01425; EC 3.5.1.2]
  APC (102880260): adenomatous polyposis coli protein isoform X3 [K02085]
  APC2 (102891886): adenomatous polyposis coli protein 2 [K02085]
  CDK6 (102896272): cyclin-dependent kinase 6 [K02091; EC 2.7.11.22]
  BCL2 (102896443): apoptosis regulator Bcl-2 [K02161]
  102881809: bcl-2-like protein 2 isoform X2 [K02163]
  CASP3 (102897289): caspase-3 [K02187; EC 3.4.22.56]
  FZD3 (102890038): frizzled-3 isoform X1 [K02329]
  MCL1 (102884014): induced myeloid leukemia cell differentiation protein Mcl-1 [K02539]
  NFKB1 (102880692): nuclear factor NF-kappa-B p105 subunit isoform X1 [K02580]
  NOTCH1 (102889752): neurogenic locus notch homolog protein 1 [K02599]
  PIK3R1 (102879163): phosphatidylinositol 3-kinase regulatory subunit alpha isoform X1 [K02649]
  PIK3R2 (102879453): phosphatidylinositol 3-kinase regulatory subunit beta [K02649]
  102891637: phosphoinositide-3-kinase regulatory subunit alpha/beta/delta [K02649]
  PRKCA (102887078): protein kinase C alpha type [K02677; EC 2.7.11.13]
  HRAS (102896270): GTPase HRas isoform X3 [K02833]
  SOS1 (102882462): son of sevenless homolog 1 isoform X1 [K03099]
  SOS2 (102889597): son of sevenless homolog 2 [K03099]
  PDGFA (102893670): platelet-derived growth factor subunit A [K04359]
  EGFR (102893495): epidermal growth factor receptor [K04361; EC 2.7.10.1]
  PDGFRA (102895362): platelet-derived growth factor receptor alpha isoform X1 [K04363; EC 2.7.10.1]
  GRB2 (102878822): growth factor receptor-bound protein 2 isoform X1 [K04364]
  RAF1 (102893439): RAF proto-oncogene serine/threonine-protein kinase isoform X1 [K04366; EC 2.7.11.1]
  MAP2K1 (102897122): dual specificity mitogen-activated protein kinase kinase 1 isoform X1 [K04368; EC 2.7.12.2]
  MAP2K2 (102879034): dual specificity mitogen-activated protein kinase kinase 2 [K04369; EC 2.7.12.2]
  MAPK3 (102885749): mitogen-activated protein kinase 3 [K04371; EC 2.7.11.24]
  MAPK1 (102895390): mitogen-activated protein kinase 1 [K04371; EC 2.7.11.24]
  MYC (102895524): myc proto-oncogene protein [K04377]
  STMN1 (102895625): stathmin [K04381]
  CRK (102885553): adapter molecule crk isoform X1 [K04438]
  CRKL (102898080): crk-like protein [K04438]
  RPS6KA5 (102897813): ribosomal protein S6 kinase alpha-5 [K04445; EC 2.7.11.1]
  TP53 (102889604): cellular tumor antigen p53 [K04451]
  MAPK7 (102897014): mitogen-activated protein kinase 7 isoform X2 [K04464; EC 2.7.11.24]
  EP300 (102881042): histone acetyltransferase p300 [K04498; EC 2.3.1.48]
  CREBBP (102886172): LOW QUALITY PROTEIN: CREB-binding protein [K04498; EC 2.3.1.48]
  CCND1 (102885330): G1/S-specific cyclin-D1 [K04503]
  RHOA (102891515): transforming protein RhoA [K04513]
  ROCK1 (102879861): rho-associated protein kinase 1 isoform X1 [K04514; EC 2.7.11.39]
  BMPR2 (102882003): bone morphogenetic protein receptor type-2 [K04671; EC 2.7.11.30]
  STAT3 (102884374): LOW QUALITY PROTEIN: signal transducer and activator of transcription 3 [K04692]
  SOCS1 (102878735): suppressor of cytokine signaling 1 [K04694]
  PIM1 (102891826): serine/threonine-protein kinase pim-1 [K04702; EC 2.7.11.1]
  ATM (102898588): serine-protein kinase ATM isoform X1 [K04728; EC 2.7.11.1]
  ERBB2 (102885300): LOW QUALITY PROTEIN: receptor tyrosine-protein kinase erbB-2 [K05083; EC 2.7.10.1]
  ERBB3 (102895392): receptor tyrosine-protein kinase erbB-3 [K05084; EC 2.7.10.1]
  PDGFRB (102887643): platelet-derived growth factor receptor beta isoform X1 [K05089; EC 2.7.10.1]
  FGFR3 (102878342): fibroblast growth factor receptor 3 [K05094; EC 2.7.10.1]
  MET (102885990): hepatocyte growth factor receptor isoform X1 [K05099; EC 2.7.10.1]
  VEGFA (102890394): vascular endothelial growth factor A isoform X2 [K05448]
  EFNA1 (102892139): ephrin-A1 [K05462]
  EFNA3 (102892391): ephrin-A3 isoform X1 [K05462]
  EFNA4 (102892637): ephrin-A4 [K05462]
  EFNA5 (102898679): ephrin-A5 isoform X1 [K05462]
  ABCB1 (102879811): multidrug resistance protein 1 isoform X1 [K05658; EC 7.6.2.2]
  ABCC1 (102892429): multidrug resistance-associated protein 1 [K05665; EC 7.6.2.3]
  PAK4 (102880509): serine/threonine-protein kinase PAK 4 isoform X1 [K05734; EC 2.7.11.1]
  RDX (102898450): radixin isoform X1 [K05762]
  PLCG2 (102883128): 1-phosphatidylinositol 4,5-bisphosphate phosphodiesterase gamma-2 [K05859; EC 3.1.4.11]
  CDC25B (102893112): M-phase inducer phosphatase 2 isoform X1 [K05866; EC 3.1.3.48]
  CDC25C (102894193): M-phase inducer phosphatase 3 isoform X3 [K05867; EC 3.1.3.48]
  HDAC2 (102878536): histone deacetylase 2 [K06067; EC 3.5.1.98]
  HDAC1 (102890938): histone deacetylase 1 [K06067; EC 3.5.1.98]
  TNR (102879390): tenascin-R [K06252]
  TNXB (102889033): LOW QUALITY PROTEIN: tenascin-X [K06252]
  TNN (102890398): LOW QUALITY PROTEIN: tenascin-N [K06252]
  TNC (102898698): tenascin isoform X4 [K06252]
  CD44 (102893320): CD44 antigen [K06256]
  SHC1 (102894443): LOW QUALITY PROTEIN: SHC-transforming protein 1 [K06279]
  ITGA5 (102889111): integrin alpha-5 [K06484]
  ITGB3 (102881894): integrin beta-3 [K06493]
  ABL1 (102895947): tyrosine-protein kinase ABL1 [K06619; EC 2.7.10.2]
  E2F3 (102887239): transcription factor E2F3 isoform X1 [K06620]
  102896422: cyclin-dependent kinase inhibitor 2A [K06621]
  CDKN1B (102880085): cyclin-dependent kinase inhibitor 1B [K06624]
  CDKN1A (102894049): cyclin-dependent kinase inhibitor 1 [K06625]
  CCNE1 (102882260): LOW QUALITY PROTEIN: G1/S-specific cyclin-E1 [K06626]
  CCNE2 (102882411): G1/S-specific cyclin-E2 isoform X1 [K06626]
  MDM2 (102884281): E3 ubiquitin-protein ligase Mdm2 [K06643; EC 2.3.2.27]
  CDC25A (102897196): M-phase inducer phosphatase 1 isoform X1 [K06645; EC 3.1.3.48]
  IRS2 (102898575): insulin receptor substrate 2 isoform X1 [K07187]
  MTOR (102885092): serine/threonine-protein kinase mTOR [K07203; EC 2.7.11.1]
  RPTOR (102885334): regulatory-associated protein of mTOR isoform X1 [K07204]
  IKBKB (102893261): inhibitor of nuclear factor kappa-B kinase subunit beta isoform X1 [K07209; EC 2.7.11.10]
  102885732: cytochrome P450 1B1 [K07410; EC 1.14.14.1]
  102878689: 1,25-dihydroxyvitamin D(3) 24-hydroxylase, mitochondrial [K07436; EC 1.14.15.16]
  VIM (102879983): vimentin [K07606]
  KRAS (102895590): GTPase KRas isoform X1 [K07827]
  NRAS (102885950): GTPase NRas isoform X2 [K07828]
  MMP16 (102880814): matrix metalloproteinase-16 (membrane-inserted) [K07996; EC 3.4.24.-]
  EZR (102897360): ezrin [K08007]
  DDIT4 (102887761): DNA damage-inducible transcript 4 protein [K08270]
  ST14 (102887302): suppressor of tumorigenicity 14 protein [K08670; EC 3.4.21.109]
  HMGA2 (102893619): high mobility group protein HMGI-C isoform X1 [K09283]
  HOXD10 (102890186): homeobox protein Hox-D10 [K09295]
  ZEB1 (102879625): zinc finger E-box-binding homeobox 1 [K09299]
  E2F2 (102884459): transcription factor E2F2 isoform X1 [K09389]
  RASSF1 (102879898): ras association domain-containing protein 1 isoform X1 [K09850]
  SERPINB5 (102896948): serpin B5 [K10139]
  CCNG1 (102888228): cyclin G1 [K10145]
  TP63 (102889462): tumor protein 63 isoform X1 [K10149]
  CCND2 (102892640): G1/S-specific cyclin-D2 [K10151]
  TPM1 (102887701): tropomyosin alpha-1 chain isoform X2 [K10373]
  UBE2I (102889818): SUMO-conjugating enzyme UBC9 [K10577]
  BRCA1 (102895982): breast cancer type 1 susceptibility protein isoform X1 [K10605; EC 2.3.2.27]
  HDAC4 (102884149): histone deacetylase 4 [K11406; EC 3.5.1.98]
  HDAC5 (102887744): histone deacetylase 5 isoform X1 [K11406; EC 3.5.1.98]
  SIRT1 (102880351): NAD-dependent protein deacetylase sirtuin-1 isoform X1 [K11411; EC 2.3.1.286]
  EZH2 (102886689): histone-lysine N-methyltransferase EZH2 isoform X7 [K11430; EC 2.1.1.356]
  BMI1 (102883452): polycomb complex protein BMI-1 [K11459]
  DICER1 (102894874): endoribonuclease Dicer [K11592; EC 3.1.26.-]
  PTGS2 (102886561): prostaglandin G/H synthase 2 [K11987; EC 1.14.99.1]
  TRIM71 (102883107): E3 ubiquitin-protein ligase TRIM71 [K12035; EC 2.3.2.27]
  HNRNPK (102883737): heterogeneous nuclear ribonucleoprotein K isoform X1 [K12886]
  TGFB2 (102881295): transforming growth factor beta-2 isoform X2 [K13376]
  SLC7A1 (102890372): solute carrier family 7 (cationic amino acid transporter), member 1 [K13863]
  BAK1 (102883540): bcl-2 homologous antagonist/killer [K14021]
  SLC45A3 (102892710): solute carrier family 45, member 3 [K15379]
  IRS1 (102891583): insulin receptor substrate 1 [K16172]
  BCL2L11 (102890309): bcl-2-like protein 11 isoform X1 [K16341]
  THBS1 (102898784): thrombospondin-1 [K16857]
  PDCD4 (102882502): programmed cell death protein 4 isoform X1 [K16865]
  TIMP3 (102881388): metalloproteinase inhibitor 3 [K16866]
  SPRY2 (102881463): protein sprouty homolog 2 [K17383]
  PDGFB (102897699): platelet-derived growth factor subunit B isoform X1 [K17386]
  KIF23 (102890834): kinesin-like protein KIF23 isoform X8 [K17387]
  CDCA5 (102893655): sororin isoform X2 [K17390]
  IGF2BP1 (102880980): insulin-like growth factor 2 mRNA-binding protein 1 [K17391]
  DNMT3A (102887578): DNA (cytosine-5)-methyltransferase 3A isoform X1 [K17398; EC 2.1.1.37]
  ZFPM2 (102893596): zinc finger protein ZFPM2 [K17442]
  SHC4 (102888926): SHC-transforming protein 4 [K17449]
  E2F1 (102895276): transcription factor E2F1 [K17454]
  BMF (102897227): Bcl-2-modifying factor [K17460]
  RECK (102891128): reversion-inducing-cysteine-rich protein with kazal motifs [K17461]
  PRKCE (102894641): protein kinase C epsilon type [K18050; EC 2.7.11.13]
  PRKCB (102880663): protein kinase C beta type [K19662; EC 2.7.11.13]
  PRKCG (102888961): protein kinase C gamma type [K19663; EC 2.7.11.13]
  NOTCH2 (102887446): LOW QUALITY PROTEIN: neurogenic locus notch homolog protein 2 [K20994]
  NOTCH3 (102898799): neurogenic locus notch homolog protein 3 [K20995]
  NOTCH4 (102895453): neurogenic locus notch homolog protein 4 [K20996]
  FSCN1 (102884215): fascin [K23551]
  ZEB2 (102891005): zinc finger E-box-binding homeobox 2 isoform X6 [K23560]
  SOX4 (102886984): transcription factor SOX-4 [K23581]
  FOXP1 (102898274): forkhead box protein P1 isoform X1 [K23582]
